One subsystem of EMBL GEMs Sulfitobacter geojensis MM 124, a genome-scale metabolic model of Sulfitobacter geojensis MM 124: 54 reactions and 37 genes.
The model file names no subsystems; reactions are grouped by the subsystem or pathway that their identifiers have in BiGG, VMH, KEGG or MetaCyc, so a group may be only a fragment of its pathway.

reaction | equation | compartment | EC | gene rule | PMID
Acyl-CoA dehydrogenase (butanoyl-CoA) | Butanoyl-CoA + Flavin adenine dinucleotide oxidized ⇌ Crotonoyl-CoA + Flavin adenine dinucleotide reduced | cytosol | 1.3.99.3 | Z947_RS0100420 [WP_025042349_1] or Z947_RS0103295 [WP_025042887_1] or Z947_RS0107125 [WP_025043621_1] or Z947_RS0107130 [WP_025043622_1] or Z947_RS0111295 [WP_025044416_1] or Z947_RS0111730 [WP_025044497_1] or Z947_RS0118090 [WP_025045691_1] | -
3-hydroxyacyl-CoA dehydratase (3-hydroxybutanoyl-CoA) | (S)-3-Hydroxybutanoyl-CoA ⇌ Crotonoyl-CoA + H2O | cytosol | 4.2.1.55 | Z947_RS0100005 [WP_025042271_1] or Z947_RS0100010 [WP_025042272_1] or Z947_RS0101295 [WP_025042502_1] or Z947_RS0104120 [WP_025043050_1] or Z947_RS0107115 [WP_025043619_1] or Z947_RS0111290 [WP_025044415_1] or Z947_RS0112500 [WP_025044636_1] | -
Acyl-CoA dehydrogenase (hexanoyl-CoA) | Flavin adenine dinucleotide oxidized + Hexanoyl-CoA (n-C6:0CoA) ⇌ Flavin adenine dinucleotide reduced + Trans-Hex-2-enoyl-CoA | cytosol | 1.3.99.3 | Z947_RS0100420 [WP_025042349_1] or Z947_RS0103295 [WP_025042887_1] or Z947_RS0107125 [WP_025043621_1] or Z947_RS0107130 [WP_025043622_1] or Z947_RS0111295 [WP_025044416_1] or Z947_RS0111730 [WP_025044497_1] or Z947_RS0118090 [WP_025045691_1] | -
3-hydroxyacyl-CoA dehydratase (3-hydroxyhexanoyl-CoA) | (S)-3-Hydroxyhexanoyl-CoA ⇌ H2O + Trans-Hex-2-enoyl-CoA | cytosol | 4.2.1.74 | Z947_RS0100005 [WP_025042271_1] or Z947_RS0100010 [WP_025042272_1] or Z947_RS0101295 [WP_025042502_1] or Z947_RS0104120 [WP_025043050_1] or Z947_RS0111290 [WP_025044415_1] or Z947_RS0112500 [WP_025044636_1] | -
Acyl-CoA dehydrogenase (octanoyl-CoA) | Flavin adenine dinucleotide oxidized + Octanoyl-CoA (n-C8:0CoA) ⇌ Flavin adenine dinucleotide reduced + Trans-Oct-2-enoyl-CoA | cytosol | 1.3.99.3 | Z947_RS0100420 [WP_025042349_1] or Z947_RS0103295 [WP_025042887_1] or Z947_RS0107125 [WP_025043621_1] or Z947_RS0107130 [WP_025043622_1] or Z947_RS0111295 [WP_025044416_1] or Z947_RS0118090 [WP_025045691_1] | -
3-hydroxyacyl-CoA dehydratase (3-hydroxyoctanoyl-CoA) | (S)-3-Hydroxyoctanoyl-CoA ⇌ H2O + Trans-Oct-2-enoyl-CoA | cytosol | 4.2.1.74 | Z947_RS0100005 [WP_025042271_1] or Z947_RS0100010 [WP_025042272_1] or Z947_RS0101295 [WP_025042502_1] or Z947_RS0104120 [WP_025043050_1] or Z947_RS0111290 [WP_025044415_1] or Z947_RS0112500 [WP_025044636_1] | -
Acyl-CoA dehydrogenase (dodecanoyl-CoA) | Dodecanoyl-CoA (n-C12:0CoA) + Flavin adenine dinucleotide oxidized → Trans-Dodec-2-enoyl-CoA + Flavin adenine dinucleotide reduced | cytosol | 1.3.99.3 | Z947_RS0100420 [WP_025042349_1] or Z947_RS0103295 [WP_025042887_1] or Z947_RS0107125 [WP_025043621_1] or Z947_RS0107130 [WP_025043622_1] or Z947_RS0111295 [WP_025044416_1] or Z947_RS0118090 [WP_025045691_1] | -
3-hydroxyacyl-CoA dehydratase (3-hydroxydodecanoyl-CoA) | (S)-3-Hydroxydodecanoyl-CoA ⇌ Trans-Dodec-2-enoyl-CoA + H2O | cytosol | 4.2.1.74 | Z947_RS0100005 [WP_025042271_1] or Z947_RS0100010 [WP_025042272_1] or Z947_RS0101295 [WP_025042502_1] or Z947_RS0104120 [WP_025043050_1] or Z947_RS0111290 [WP_025044415_1] or Z947_RS0112500 [WP_025044636_1] | -
Acyl-CoA dehydrogenase (tetradecanoyl-CoA) | Flavin adenine dinucleotide oxidized + Tetradecanoyl-CoA (n-C14:0CoA) ⇌ Flavin adenine dinucleotide reduced + Trans-Tetradec-2-enoyl-CoA | cytosol | 1.3.99.3 | Z947_RS0100420 [WP_025042349_1] or Z947_RS0103295 [WP_025042887_1] or Z947_RS0107125 [WP_025043621_1] or Z947_RS0107130 [WP_025043622_1] or Z947_RS0111295 [WP_025044416_1] or Z947_RS0118090 [WP_025045691_1] | -
3-cis-2-trans-enoyl-CoA isomerase | Tetradecenoyl-CoA (n-C14:1CoA) ⇌ Trans-Tetradec-2-enoyl-CoA | cytosol | 5.3.3.8 | Z947_RS0100010 [WP_025042272_1] or Z947_RS0101295 [WP_025042502_1] or Z947_RS0111290 [WP_025044415_1] or Z947_RS0112500 [WP_025044636_1] or WP_081781204.1 | -
3-hydroxyacyl-CoA dehydratase (3-hydroxytetradecanoyl-CoA) | (S)-3-Hydroxytetradecanoyl-CoA ⇌ H2O + Trans-Tetradec-2-enoyl-CoA | cytosol | 4.2.1.74 | Z947_RS0100005 [WP_025042271_1] or Z947_RS0100010 [WP_025042272_1] or Z947_RS0101295 [WP_025042502_1] or Z947_RS0104120 [WP_025043050_1] or Z947_RS0111290 [WP_025044415_1] or Z947_RS0112500 [WP_025044636_1] | -
Acyl-CoA dehydrogenase (octadecanoyl-CoA) | Flavin adenine dinucleotide oxidized + Stearoyl-CoA (n-C18:0CoA) ⇌ Flavin adenine dinucleotide reduced + Trans-Octadec-2-enoyl-CoA | cytosol | - | Z947_RS0100420 [WP_025042349_1] or Z947_RS0103295 [WP_025042887_1] or Z947_RS0107125 [WP_025043621_1] or Z947_RS0107130 [WP_025043622_1] or Z947_RS0111295 [WP_025044416_1] or Z947_RS0118090 [WP_025045691_1] | -
3-cis-2-trans-enoyl-CoA isomerase | Octadecenoyl-CoA (n-C18:1CoA) ⇌ Trans-Octadec-2-enoyl-CoA | cytosol | 5.3.3.8 | Z947_RS0100010 [WP_025042272_1] or Z947_RS0101295 [WP_025042502_1] or Z947_RS0111290 [WP_025044415_1] or Z947_RS0112500 [WP_025044636_1] or WP_081781204.1 | -
3-hydroxyacyl-CoA dehydratase (3-hydroxyoctadecanoyl-CoA) | (S)-3-Hydroxyoctadecanoyl-CoA ⇌ H2O + Trans-Octadec-2-enoyl-CoA | cytosol | 4.2.1.134 | Z947_RS0100005 [WP_025042271_1] or Z947_RS0100010 [WP_025042272_1] or Z947_RS0101295 [WP_025042502_1] or Z947_RS0111290 [WP_025044415_1] or Z947_RS0112500 [WP_025044636_1] | -
3-cis-2-trans-enoyl-CoA isomerase | Hexadecenoyl-CoA (n-C16:1CoA) ⇌ Trans-Hexadec-2-enoyl-CoA | cytosol | 5.3.3.8 | Z947_RS0100010 [WP_025042272_1] or Z947_RS0101295 [WP_025042502_1] or Z947_RS0111290 [WP_025044415_1] or Z947_RS0112500 [WP_025044636_1] or WP_081781204.1 | -
Acyl-CoA dehydrogenase (hexadecanoyl-CoA) | Flavin adenine dinucleotide oxidized + Palmitoyl-CoA (n-C16:0CoA) ⇌ Flavin adenine dinucleotide reduced + Trans-Hexadec-2-enoyl-CoA | cytosol | 1.3.99.3 | Z947_RS0100420 [WP_025042349_1] or Z947_RS0103295 [WP_025042887_1] or Z947_RS0107125 [WP_025043621_1] or Z947_RS0107130 [WP_025043622_1] or Z947_RS0111295 [WP_025044416_1] or Z947_RS0118090 [WP_025045691_1] | -
3-hydroxyacyl-CoA dehydratase (3-hydroxyhexadecanoyl-CoA) | (S)-3-Hydroxyhexadecanoyl-CoA ⇌ H2O + Trans-Hexadec-2-enoyl-CoA | cytosol | 4.2.1.74 | Z947_RS0100005 [WP_025042271_1] or Z947_RS0100010 [WP_025042272_1] or Z947_RS0101295 [WP_025042502_1] or Z947_RS0104120 [WP_025043050_1] or Z947_RS0111290 [WP_025044415_1] or Z947_RS0112500 [WP_025044636_1] | -
Acetyl-CoA C-acetyltransferase | 2 Acetyl-CoA ⇌ Acetoacetyl-CoA + Coenzyme A | cytosol | 2.3.1.9 | Z947_RS0100100 [WP_025042290_1] or pcaF [WP_025043025_1] or Z947_RS0118110 [WP_025045695_1] or Z947_RS0118615 [WP_025045792_1] | -
3-hydroxyacyl-CoA dehydrogenase (acetoacetyl-CoA) | Acetoacetyl-CoA + H+ + Nicotinamide adenine dinucleotide - reduced ⇌ (S)-3-Hydroxybutanoyl-CoA + Nicotinamide adenine dinucleotide | cytosol | 1.1.1.35 | Z947_RS0100005 [WP_025042271_1] or Z947_RS0106630 [WP_025043527_1] or Z947_RS0110295 [WP_025044226_1] | -
3-hydroxyacyl-CoA dehydrogenase (acetoacetyl-CoA) | (S)-3-Hydroxybutanoyl-CoA + Nicotinamide adenine dinucleotide → Acetoacetyl-CoA + H+ + Nicotinamide adenine dinucleotide - reduced | cytosol | 1.1.1.35 | Z947_RS0100005 [WP_025042271_1] or Z947_RS0107115 [WP_025043619_1] or Z947_RS0118965 [WP_025045859_1] or WP_081781204.1 | -
3-ketoacyl-CoA thiolase | Acetoacetyl-CoA + Coenzyme A → 2 Acetyl-CoA | cytosol | 2.3.1.9 | Z947_RS0105055 [WP_025043232_1] | -
Acetyl-CoA C-acyltransferase (butanoyl-CoA) (r) | Acetyl-CoA + Butanoyl-CoA ⇌ 3-Oxohexanoyl-CoA + Coenzyme A | cytosol | 2.3.1.9 | Z947_RS0118110 [WP_025045695_1] or Z947_RS0118615 [WP_025045792_1] | -
3-hydroxyacyl-CoA dehydrogenase (3-oxohexanoyl-CoA) | 3-Oxohexanoyl-CoA + H+ + Nicotinamide adenine dinucleotide - reduced ⇌ (S)-3-Hydroxyhexanoyl-CoA + Nicotinamide adenine dinucleotide | cytosol | 1.1.1.35 | Z947_RS0100005 [WP_025042271_1] or Z947_RS0106630 [WP_025043527_1] or Z947_RS0110295 [WP_025044226_1] | -
3-hydroxyacyl-CoA dehydrogenase (3-oxohexanoyl-CoA) | (S)-3-Hydroxyhexanoyl-CoA + Nicotinamide adenine dinucleotide → 3-Oxohexanoyl-CoA + H+ + Nicotinamide adenine dinucleotide - reduced | cytosol | 1.1.1.35 | Z947_RS0100005 [WP_025042271_1] or Z947_RS0118965 [WP_025045859_1] or WP_081781204.1 | -
Acetyl-CoA C-acyltransferase (hexanoyl-CoA) (r) | Acetyl-CoA + Hexanoyl-CoA (n-C6:0CoA) ⇌ 3-Oxooctanoyl-CoA + Coenzyme A | cytosol | 2.3.1.9 | Z947_RS0118110 [WP_025045695_1] | -
3-hydroxyacyl-CoA dehydrogenase (3-oxooctanoyl-CoA) | 3-Oxooctanoyl-CoA + H+ + Nicotinamide adenine dinucleotide - reduced ⇌ (S)-3-Hydroxyoctanoyl-CoA + Nicotinamide adenine dinucleotide | cytosol | 1.1.1.35 | Z947_RS0100005 [WP_025042271_1] or Z947_RS0106630 [WP_025043527_1] or Z947_RS0110295 [WP_025044226_1] | -
3-hydroxyacyl-CoA dehydrogenase (3-oxooctanoyl-CoA) | (S)-3-Hydroxyoctanoyl-CoA + Nicotinamide adenine dinucleotide → 3-Oxooctanoyl-CoA + H+ + Nicotinamide adenine dinucleotide - reduced | cytosol | 1.1.1.35 | Z947_RS0100005 [WP_025042271_1] or Z947_RS0118965 [WP_025045859_1] or WP_081781204.1 | -
Acetyl-CoA C-acyltransferase (octanoyl-CoA) (r) | Acetyl-CoA + Octanoyl-CoA (n-C8:0CoA) ⇌ 3-Oxodecanoyl-CoA + Coenzyme A | cytosol | 2.3.1.9 | Z947_RS0118110 [WP_025045695_1] | -
3-hydroxyacyl-CoA dehydrogenase (3-oxodecanoyl-CoA) | 3-Oxodecanoyl-CoA + H+ + Nicotinamide adenine dinucleotide - reduced ⇌ (S)-3-Hydroxydecanoyl-CoA + Nicotinamide adenine dinucleotide | cytosol | 1.1.1.35 | Z947_RS0100005 [WP_025042271_1] or Z947_RS0106630 [WP_025043527_1] or Z947_RS0110295 [WP_025044226_1] | -
3-hydroxyacyl-CoA dehydratase (3-hydroxydecanoyl-CoA) | (S)-3-Hydroxydecanoyl-CoA ⇌ Trans-Dec-2-enoyl-CoA + H2O | cytosol | 4.2.1.74 | Z947_RS0100005 [WP_025042271_1] or Z947_RS0100010 [WP_025042272_1] or Z947_RS0101295 [WP_025042502_1] or Z947_RS0104120 [WP_025043050_1] or Z947_RS0111290 [WP_025044415_1] or Z947_RS0112500 [WP_025044636_1] | -
Acyl-CoA dehydrogenase (decanoyl-CoA) | Decanoyl-CoA (n-C10:0CoA) + Flavin adenine dinucleotide oxidized ⇌ Trans-Dec-2-enoyl-CoA + Flavin adenine dinucleotide reduced | cytosol | 1.3.99.3 | Z947_RS0100420 [WP_025042349_1] or Z947_RS0103295 [WP_025042887_1] or Z947_RS0107125 [WP_025043621_1] or Z947_RS0107130 [WP_025043622_1] or Z947_RS0111295 [WP_025044416_1] or Z947_RS0118090 [WP_025045691_1] | -
3-hydroxyacyl-CoA dehydrogenase (3-oxodecanoyl-CoA) | (S)-3-Hydroxydecanoyl-CoA + Nicotinamide adenine dinucleotide → 3-Oxodecanoyl-CoA + H+ + Nicotinamide adenine dinucleotide - reduced | cytosol | 1.1.1.35 | Z947_RS0100005 [WP_025042271_1] or Z947_RS0118965 [WP_025045859_1] or WP_081781204.1 | -
Acetyl-CoA C-acyltransferase (dodecanoyl-CoA) (r) | Acetyl-CoA + Dodecanoyl-CoA (n-C12:0CoA) ⇌ 3-Oxotetradecanoyl-CoA + Coenzyme A | cytosol | 2.3.1.9 | Z947_RS0118110 [WP_025045695_1] | -
3-hydroxyacyl-CoA dehydrogenase (3-oxotetradecanoyl-CoA) | 3-Oxotetradecanoyl-CoA + H+ + Nicotinamide adenine dinucleotide - reduced ⇌ (S)-3-Hydroxytetradecanoyl-CoA + Nicotinamide adenine dinucleotide | cytosol | 1.1.1.35 | Z947_RS0100005 [WP_025042271_1] or Z947_RS0106630 [WP_025043527_1] or Z947_RS0110295 [WP_025044226_1] | -
3-hydroxyacyl-CoA dehydrogenase (3-oxotetradecanoyl-CoA) | (S)-3-Hydroxytetradecanoyl-CoA + Nicotinamide adenine dinucleotide → 3-Oxotetradecanoyl-CoA + H+ + Nicotinamide adenine dinucleotide - reduced | cytosol | 1.1.1.35 | Z947_RS0100005 [WP_025042271_1] or Z947_RS0118965 [WP_025045859_1] or WP_081781204.1 | -
Acetyl-CoA C-acyltransferase (tetradecanoyl-CoA) (r) | Acetyl-CoA + Tetradecanoyl-CoA (n-C14:0CoA) ⇌ 3-Oxohexadecanoyl-CoA + Coenzyme A | cytosol | 2.3.1.9 | Z947_RS0118110 [WP_025045695_1] | -
3-hydroxyacyl-CoA dehydrogenase (3-oxohexadecanoyl-CoA) | 3-Oxohexadecanoyl-CoA + H+ + Nicotinamide adenine dinucleotide - reduced ⇌ (S)-3-Hydroxyhexadecanoyl-CoA + Nicotinamide adenine dinucleotide | cytosol | 1.1.1.35 | Z947_RS0100005 [WP_025042271_1] or Z947_RS0106630 [WP_025043527_1] or Z947_RS0110295 [WP_025044226_1] | -
3-hydroxyacyl-CoA dehydrogenase (3-oxohexadecanoyl-CoA) | (S)-3-Hydroxyhexadecanoyl-CoA + Nicotinamide adenine dinucleotide → 3-Oxohexadecanoyl-CoA + H+ + Nicotinamide adenine dinucleotide - reduced | cytosol | 1.1.1.35 | Z947_RS0100005 [WP_025042271_1] or Z947_RS0118965 [WP_025045859_1] or WP_081781204.1 | -
Acetyl-CoA acyltransferase (hexadecanoyl-CoA), (r) | 3-Oxooctadecanoyl-CoA + Coenzyme A ⇌ Acetyl-CoA + Palmitoyl-CoA (n-C16:0CoA) | cytosol | - | Z947_RS0118110 [WP_025045695_1] | -
Acetyl-CoA carboxylase | Acetyl-CoA + ATP + Bicarbonate → ADP + H+ + Malonyl-CoA + Phosphate | cytosol | 6.4.1.2 | accD [WP_025043157_1] and accC [WP_025044430_1] and accB [WP_025044431_1] and Z947_RS0119905 [WP_025046039_1] | -
Malonyl-CoA-ACP transacylase | Acyl carrier protein + Malonyl-CoA ⇌ Coenzyme A + Malonyl-[acyl-carrier protein] | cytosol | 2.3.1.86 | fabD [WP_025044453_1] or (fabD [WP_025044453_1] and Z947_RS0111520 [WP_025044456_1]) | -
Fatty acid biosynthesis (n-C12:0) | Acetoacetyl-ACP + 14 H+ + 4 Malonyl-[acyl-carrier protein] + 10 Nicotinamide adenine dinucleotide phosphate - reduced → 4 Acyl carrier protein + 4 CO2 + Dodecanoyl-ACP (n-C12:0ACP) + 5 H2O + 10 Nicotinamide adenine dinucleotide phosphate | cytosol | - | (fabG [WP_025044455_1] and fabF [WP_025044458_1] and fabI [WP_025044992_1] and fabA [WP_025045643_1]) or (fabG [WP_025044455_1] and fabI [WP_025044992_1] and fabA [WP_025045643_1] and fabB [WP_025045647_1]) | -
Acetyl-CoA ACP transacylase | Acyl carrier protein + Acetyl-CoA ⇌ Acetyl-ACP + Coenzyme A | cytosol | 2.3.1.86 | fabF [WP_025044458_1] or Z947_RS0114220 [WP_025044960_1] or fabB [WP_025045647_1] or Z947_RS0118245 [WP_025045721_1] or (Z947_RS0111520 [WP_025044456_1] and Z947_RS0114220 [WP_025044960_1]) or (Z947_RS0111520 [WP_025044456_1] and Z947_RS0118245 [WP_025045721_1]) | -
Beta-ketoacyl-ACP synthase | Acetyl-ACP + H+ + Malonyl-[acyl-carrier protein] → Acyl carrier protein + Acetoacetyl-ACP + CO2 | cytosol | 2.3.1.86 | fabF [WP_025044458_1] or Z947_RS0113420 [WP_025044810_1] or Z947_RS0114220 [WP_025044960_1] or fabB [WP_025045647_1] or Z947_RS0118245 [WP_025045721_1] | -
Fatty acid biosynthesis (n-C14:0) | Acetoacetyl-ACP + 17 H+ + 5 Malonyl-[acyl-carrier protein] + 12 Nicotinamide adenine dinucleotide phosphate - reduced → 5 Acyl carrier protein + 5 CO2 + 6 H2O + Myristoyl-ACP (n-C14:0ACP) + 12 Nicotinamide adenine dinucleotide phosphate | cytosol | - | (fabG [WP_025044455_1] and fabF [WP_025044458_1] and fabI [WP_025044992_1] and fabA [WP_025045643_1]) or (fabG [WP_025044455_1] and fabI [WP_025044992_1] and fabA [WP_025045643_1] and fabB [WP_025045647_1]) | -
Fatty acid biosynthesis (n-C16:0) | Acetoacetyl-ACP + 20 H+ + 6 Malonyl-[acyl-carrier protein] + 14 Nicotinamide adenine dinucleotide phosphate - reduced → 6 Acyl carrier protein + 6 CO2 + 7 H2O + 14 Nicotinamide adenine dinucleotide phosphate + Palmitoyl-ACP (n-C16:0ACP) | cytosol | - | (fabG [WP_025044455_1] and fabF [WP_025044458_1] and fabI [WP_025044992_1] and fabA [WP_025045643_1]) or (fabG [WP_025044455_1] and fabI [WP_025044992_1] and fabA [WP_025045643_1] and fabB [WP_025045647_1]) | -
3-hydroxy-myristoyl-ACP synthesis | Dodecanoyl-ACP (n-C12:0ACP) + 2 H+ + Malonyl-[acyl-carrier protein] + Nicotinamide adenine dinucleotide phosphate - reduced → (R)-3-Hydroxytetradecanoyl-[acyl-carrier protein] + Acyl carrier protein + CO2 + Nicotinamide adenine dinucleotide phosphate | cytosol | - | (fabG [WP_025044455_1] and fabF [WP_025044458_1]) or (fabG [WP_025044455_1] and fabB [WP_025045647_1]) | -
Beta-ketoacyl-ACP synthase (2) | Acetyl-CoA + H+ + Malonyl-[acyl-carrier protein] → Acetoacetyl-ACP + CO2 + Coenzyme A | cytosol | 2.3.1.180 | fabF [WP_025044458_1] or Z947_RS0114220 [WP_025044960_1] or Z947_RS0118245 [WP_025045721_1] | -
Malonyl-ACP decarboxylase | H+ + Malonyl-[acyl-carrier protein] → Acetyl-ACP + CO2 | cytosol | 4.1.1.87 | fabF [WP_025044458_1] or Z947_RS0113420 [WP_025044810_1] or Z947_RS0114220 [WP_025044960_1] or fabB [WP_025045647_1] or Z947_RS0118245 [WP_025045721_1] | -
Acetyl-CoA C-acyltransferase (decanoyl-CoA) (r) | 3-Oxododecanoyl-CoA + Coenzyme A → Acetyl-CoA + Decanoyl-CoA (n-C10:0CoA) | cytosol | 2.3.1.9 | Z947_RS0118110 [WP_025045695_1] | -
3-hydroxyacyl-CoA dehydrogenase (3-oxododecanoyl-CoA) | 3-Oxododecanoyl-CoA + H+ + Nicotinamide adenine dinucleotide - reduced ⇌ (S)-3-Hydroxydodecanoyl-CoA + Nicotinamide adenine dinucleotide | cytosol | 1.1.1.35 | Z947_RS0100005 [WP_025042271_1] or Z947_RS0106630 [WP_025043527_1] or Z947_RS0110295 [WP_025044226_1] | -
3-hydroxyacyl-CoA dehydrogenase (3-oxododecanoyl-CoA) | (S)-3-Hydroxydodecanoyl-CoA + Nicotinamide adenine dinucleotide → 3-Oxododecanoyl-CoA + H+ + Nicotinamide adenine dinucleotide - reduced | cytosol | 1.1.1.35 | Z947_RS0100005 [WP_025042271_1] or Z947_RS0118965 [WP_025045859_1] or WP_081781204.1 | -
3-hydroxyacyl-CoA dehydrogenase (3-oxooctadecanoyl-CoA), peroxisomal | 3-Oxooctadecanoyl-CoA + H+ + Nicotinamide adenine dinucleotide - reduced ⇌ (S)-3-Hydroxyoctadecanoyl-CoA + Nicotinamide adenine dinucleotide | cytosol | 1.1.1.35 | Z947_RS0100005 [WP_025042271_1] or Z947_RS0106630 [WP_025043527_1] or Z947_RS0110295 [WP_025044226_1] | -
3-hydroxyacyl-CoA dehydrogenase (3-oxooctadecanoyl-CoA) | (S)-3-Hydroxyoctadecanoyl-CoA + Nicotinamide adenine dinucleotide → 3-Oxooctadecanoyl-CoA + H+ + Nicotinamide adenine dinucleotide - reduced | cytosol | 1.1.1.35 | Z947_RS0100005 [WP_025042271_1] or WP_081781204.1 | -

Subsystem: Membrane Lipid Metabolism